A KEGG organism pathway
Organism: Gracilinanus agilis (agile gracile opossum) (Eukaryotes > Animals > Mammals > Didelphimorphia)
Genes are placed on KEGG's reference pathway by orthology. The organism may not use every step.

Reactions
* 3-Methyl-2-oxobutanoic acid => L-Valine. L-Valine + 2-Oxoglutarate <=> 3-Methyl-2-oxobutanoic acid + L-Glutamate (R01214, EC 2.6.1.42). Catalysed by branched-chain amino acid aminotransferase: BCAT1 (123249431), BCAT2 (123256031).
* (S)-3-Methyl-2-oxopentanoic acid => L-Isoleucine. L-Isoleucine + 2-Oxoglutarate <=> (S)-3-Methyl-2-oxopentanoic acid + L-Glutamate (R02199, EC 2.6.1.42). Catalysed by branched-chain amino acid aminotransferase: BCAT1, BCAT2.
* L-Threonine => 2-Oxobutanoate. L-Threonine <=> 2-Oxobutanoate + Ammonia (R00996, EC 4.3.1.19). Catalysed by L-serine/L-threonine ammonia-lyase: SDS (123232370), SDSL (123232371).
* L-Leucine <=> 4-Methyl-2-oxopentanoate. L-Leucine + 2-Oxoglutarate <=> 4-Methyl-2-oxopentanoate + L-Glutamate (R01090, EC 2.6.1.42). Catalysed by branched-chain amino acid aminotransferase: BCAT1, BCAT2.

This pathway is Valine, leucine and isoleucine biosynthesis - Gracilinanus agilis (agile gracile opossum).
KEGG pathway gas00290
Class: Metabolism > Amino acid metabolism
